One subsystem of Gut microbiome atlas model msp_0118, a genome-scale metabolic model of unclassified Bacteroides (metagenomic species pangenome msp_0118): 18 reactions.
The model file names no subsystems; reactions are grouped by the subsystem or pathway that their identifiers have in BiGG, VMH, KEGG or MetaCyc, so a group may be only a fragment of its pathway.

- ATP + L-Aspartate + H+ <-> ADP + 4-Phospho-L-aspartate in the cytosol. ATP:L-aspartate 4-phosphotransferase (EC 2.7.2.4), no gene assigned.
- NADP + Phosphate + L-Aspartate4-semialdehyde <-> NADPH + 4-Phospho-L-aspartate in the cytosol. L-Aspartate-4-semialdehyde:NADP+ oxidoreductase (phosphorylating) (EC 1.2.1.11), no gene assigned.
- H2O + phosphoserine -> Phosphate + L-Serine + H+ in the cytosol. L-O-Phosphoserine phosphohydrolase (EC 3.1.3.3), no gene assigned.
- L-Serine -> NH3 + Pyruvate in the cytosol. L-serine ammonia-lyase (EC 4.2.1.13, 4.3.1.15, 4.3.1.17, 4.3.1.19), no gene assigned.
- Pyruvate + L-Serine <-> L-Alanine + Hydroxypyruvate in the cytosol. L-Serine:pyruvate aminotransferase (EC 2.6.1.51), no gene assigned.
- Glyoxalate + L-Serine <-> Glycine + Hydroxypyruvate in the cytosol. L-Serine:glyoxylate aminotransferase (EC 2.6.1.45), no gene assigned.
- H2O + Glycine + 5-10-Methylenetetrahydrofolate <-> L-Serine + Tetrahydrofolate in the cytosol. 5,10-Methylenetetrahydrofolate:glycine hydroxymethyltransferase (EC 2.1.2.1), no gene assigned.
- L-Serine + Indoleglycerol phosphate -> H2O + L-Tryptophan + Glyceraldehyde3-phosphate in the cytosol. L-Serine hydro-lyase (adding indoleglycerol-phosphate) (EC 4.2.1.20), no gene assigned.
- L-Serine + CDP-diacylglycerol -> CMP + H+ + ps_BS in the cytosol. CDPdiacylglycerol:L-serine 3-O-phosphatidyltransferase (EC 2.7.8.8), no gene assigned.
- Glycine + H+ + Lipoylprotein -> CO2 + S-Aminomethyldihydrolipoylprotein in the cytosol. glycine:lipoylprotein oxidoreductase (decarboxylating and (EC 1.4.4.2), no gene assigned.
- H2O + O-Phospho-L-homoserine -> Phosphate + H+ + L-Threonine in the cytosol. O-Phospho-L-homoserine phospho-lyase (adding water) (EC 4.2.3.1, 4.2.99.2), no gene assigned.
- NADH + H+ + L-Aspartate4-semialdehyde -> NAD + L-Homoserine in the cytosol. L-Homoserine:NAD+ oxidoreductase (EC 1.1.1.3), no gene assigned.
- NADPH + H+ + L-Aspartate4-semialdehyde -> NADP + L-Homoserine in the cytosol. L-Homoserine:NADP+ oxidoreductase (EC 1.1.1.3), no gene assigned.
- NAD + Dihydrolipolprotein <-> NADH + H+ + Lipoylprotein in the cytosol. dihydrolipoylprotein:NAD+ oxidoreductase (EC 1.8.1.4), no gene assigned.
- NADH + H+ + 3-Phosphonooxypyruvate -> NAD + 3-Phosphoglycerate in the cytosol. 3-Phospho-D-glycerate:NAD+ 2-oxidoreductase (EC 1.1.1.95), no gene assigned.
- 2-Oxoglutarate + phosphoserine <-> L-Glutamate + 3-Phosphonooxypyruvate in the cytosol. 3-Phosphoserine:2-oxoglutarate aminotransferase (EC 2.6.1.52), no gene assigned.
- L-Glutamate + L-Aspartate4-semialdehyde <-> 2-Oxoglutarate + L-2,4-Diaminobutyrate in the cytosol. L-2,4-diaminobutyrate:2-oxoglutarate 4-aminotransferase (EC 2.6.1.76), no gene assigned.
- H+ + L-2,4-Diaminobutyrate -> CO2 + 1,3-Propanediamine in the cytosol. L-2,4-diaminobutanoate carboxy-lyase (EC 4.1.1.86), no gene assigned.

Subsystem: Glycine, serine and threonine metabolism